Histidine metabolism in Clostridium arbusti SL206
Subsystem of EMBL GEMs Clostridium arbusti SL206, a genome-scale metabolic model of Clostridium arbusti SL206. It holds 11 reactions and 12 genes.
The model file names no subsystems; reactions are grouped by the subsystem or pathway that their identifiers have in BiGG, VMH, KEGG or MetaCyc, so a group may be only a fragment of its pathway.

- Allantoate + H2O ⇌ (-)-Ureidoglycolate + Urea in the cytosol. Allantoate amidinohydrolase  reversible (EC 3.5.3.4), no gene assigned.
- ATP + Alpha-D-Ribose 5-phosphate ⇌ AMP + H+ + 5-Phospho-alpha-D-ribose 1-diphosphate in the cytosol. Phosphoribosylpyrophosphate synthetase (EC 2.7.6.1), encoded by WP_010235237.1 or WP_010236916.1.
- ATP + 5-Phospho-alpha-D-ribose 1-diphosphate → Diphosphate + 1-(5-Phosphoribosyl)-ATP in the cytosol. ATP phosphoribosyltransferase (EC 2.4.2.17), encoded by WP_010240651.1.
- H2O + 1-(5-Phosphoribosyl)-ATP → H+ + Diphosphate + 1-(5-Phosphoribosyl)-AMP in the cytosol. Phosphoribosyl-ATP pyrophosphatase (EC 3.6.1.31), encoded by WP_010236518.1.
- H2O + 1-(5-Phosphoribosyl)-AMP → 1-(5-Phosphoribosyl)-5-[(5-phosphoribosylamino)methylideneamino]imidazole-4-carboxamide in the cytosol. Phosphoribosyl-AMP cyclohydrolase (EC 3.5.4.19), encoded by WP_010240636.1.
- 1-(5-Phosphoribosyl)-5-[(5-phosphoribosylamino)methylideneamino]imidazole-4-carboxamide ⇌ 5-[(5-phospho-1-deoxyribulos-1-ylamino)methylideneamino]-1-(5-phosphoribosyl)imidazole-4-carboxamide in the cytosol. 1-(5-phosphoribosyl)-5-[(5-phosphoribosylamino)methylideneamino)imidazole-4-carboxamide isomerase (EC 5.3.1.16), encoded by WP_010240644.1.
- L-Glutamine + 5-[(5-phospho-1-deoxyribulos-1-ylamino)methylideneamino]-1-(5-phosphoribosyl)imidazole-4-carboxamide → 5-Amino-1-(5-Phospho-D-ribosyl)imidazole-4-carboxamide + D-erythro-1-(Imidazol-4-yl)glycerol 3-phosphate + L-Glutamate + H+ in the cytosol. Imidazole-glycerol-3-phosphate synthase (EC 4.1.3.-), encoded by WP_010240639.1 and WP_010240646.1.
- D-erythro-1-(Imidazol-4-yl)glycerol 3-phosphate → H2O + 3-(Imidazol-4-yl)-2-oxopropyl phosphate in the cytosol. Imidazoleglycerol-phosphate dehydratase (EC 4.2.1.19), encoded by WP_010240647.1.
- L-Glutamate + 3-(Imidazol-4-yl)-2-oxopropyl phosphate → 2-Oxoglutarate + L-Histidinol phosphate in the cytosol. Histidinol-phosphate transaminase (EC 2.6.1.9), encoded by WP_010240642.1.
- H2O + L-Histidinol phosphate → L-Histidinol + Phosphate in the cytosol. Histidinol-phosphatase (EC 3.1.3.15), encoded by WP_010240656.1.
- H2O + L-Histidinol + 2 Nicotinamide adenine dinucleotide → 3 H+ + L-Histidine + 2 Nicotinamide adenine dinucleotide - reduced in the cytosol. Histidinol dehydrogenase (EC 1.1.1.23), encoded by WP_010240649.1.